UDP-alpha-D-glucuronate biosynthesis in Cesiribacter andamanensis AMV16

Class: Nucleotide-sugar biosynthesis. Proteins placed by automatic annotation (unreviewed entries).

Sub-pathway: UDP-alpha-D-glucuronate from UDP-alpha-D-glucose
Step 1 of 1: UDP-glucose 6-dehydrogenase (EC 1.1.1.22). Genes: tuaD (ADICEAN_01104, M7N9A9)
  UDP-alpha-D-glucose + 2 NAD(+) + H2O = UDP-alpha-D-glucuronate + 2 NADH + 3 H(+) [RHEA:23596]
